lipid metabolism > FA synthesis and FA elongation > acetyl CoA carboxylation
Chlamydomonas reinhardtii, MapMan bin assignment (MapMan 3, JGI v5.5)

Identifier: 11.1.1
Parent bin: lipid metabolism > FA synthesis and FA elongation
Child terms with annotated genes: lipid metabolism > FA synthesis and FA elongation > acetyl CoA carboxylation > heteromeric complex (1)

Genes assigned to this bin (1):
- CHLRE_01g037850v5 (uncharacterized protein)

Further genes annotated to more specific terms (1):
CHLRE_12g484000v5
